EMBL GEMs Acinetobacter parvus DSM 16617 CIP 108168: Amino acids and related molecules
Organism: Acinetobacter parvus DSM 16617 CIP 108168
3 reactions and 1 gene.
The model file names no subsystems; reactions are grouped by the subsystem or pathway that their identifiers have in BiGG, VMH, KEGG or MetaCyc, so a group may be only a fragment of its pathway.

reaction | equation | compartment | EC | gene rule | PMID
RHCYS: 5 deoxyribos 5 ylhomocysteinase | H2O + S-Ribosyl-L-homocysteine => L-Homocysteine + D-Ribose | cytosol | 4.4.1.21 | - | -
METSR_S1: L methionine S oxide reductase  trdrd | Reduced thioredoxin + L Methionine S oxide => H2O + L-Methionine + Oxidized thioredoxin | cytosol | 1.8.4.13, 1.8.4.14 | msrA | -
METSR_S2: L methionine S oxide reductase  H2O2 | Hydrogen peroxide + L-Methionine => H2O + L Methionine S oxide | cytosol | - | msrA | -